LXRs regulate gene expression to control bile acid homeostasis

Organism: Mus musculus
Source: Reactome R-MMU-9623433

Inferred computationally, by protein orthology, from the curated human pathway; names of forms and residue numbers follow that pathway's proteins.

Parent pathway: LXR-mediated signaling

PMID: 14572640, 16871576

Steps in order:

Reaction 1: Oxysterol binds to the UGT1A3 gene:LXR:RXR:NCOR complex
Reaction: UGT1A3 gene:NR1H2,3:RXR:NCOR + LXR ligand -> UGT1A3 gene:NR1H2,3:RXR:NR1H2,3 ligand:NCOR
Compartment: nucleoplasm
Where:
  UGT1A3 gene:NR1H2,3:RXR:NCOR = complex of LXR:RXR, Ghost homologue of UGT1A3 gene, NCOR1, NCOR2
  LXR:RXR = any of NR1H2:RXRA, NR1H3:RXRB, NR1H3:RXRA
  NR1H2:RXRA = complex of RXRA, NR1H2
  NR1H3:RXRB = complex of RXRB, NR1H3-1
  NR1H3:RXRA = complex of RXRA, NR1H3-1
  NCOR1, NCOR2 = any of NCOR1, NCOR2
  LXR ligand = any of 24(S),25-EC, 22R-hydroxycholesterol, Cerebrosterol, 27-OH-CHOL
  24(S),25-EC = 24(S),25-epoxycholesterol
  22R-hydroxycholesterol = (22R)-22-hydroxycholesterol
  Cerebrosterol = (24S)-24-hydroxycholesterol
  27-OH-CHOL = (25R)-cholest-5-ene-3beta,26-diol
  UGT1A3 gene:NR1H2,3:RXR:NR1H2,3 ligand:NCOR = complex of LXR:RXR, Ghost homologue of UGT1A3 gene, NCOR1, NCOR2, LXR ligand
PMID: 16871576
Next: step 2

Reaction 2: Co-repressor complex dissociates from the transcription unit of the UGT1A3 gene
Reaction: UGT1A3 gene:NR1H2,3:RXR:NR1H2,3 ligand:NCOR -> UGT1A3 gene:NR1H2,3:RXR:NR1H2,3 ligand + NCOR1, NCOR2
Compartment: nucleoplasm
Where:
  UGT1A3 gene:NR1H2,3:RXR:NR1H2,3 ligand = complex of LXR:RXR, Ghost homologue of UGT1A3 gene, LXR ligand
PMID: 22541735, 12897148, 16871576
Next: step 3

Reaction 3: NCOA1 binds the UGT1A3 gene:LXR:RXR:LXR ligand complex
Reaction: UGT1A3 gene:NR1H2,3:RXR:NR1H2,3 ligand + NCOA1 -> UGT1A3 gene:NR1H2,3:RXR:NR1H2,3 ligand:NCOA1
Compartment: nucleoplasm
Where:
  UGT1A3 gene:NR1H2,3:RXR:NR1H2,3 ligand:NCOA1 = complex of LXR:RXR, Ghost homologue of UGT1A3 gene, NCOA1, LXR ligand
PMID: 16871576

Participating genes (7): Ncoa1, Ncor1, Ncor2, Nr1h2, Nr1h3, Rxra, Rxrb